Cytoskeleton organisation > microfilament network > actin-membrane compartment interaction > NET-type actin-membrane nexus protein families > actin-binding protein (NET1)
Allium sativum, MapMan bin assignment (PLAZA 5.0)

Identifier: 20.2.5.1.1
Parent bin: Cytoskeleton organisation > microfilament network > actin-membrane compartment interaction > NET-type actin-membrane nexus protein families

Genes assigned to this bin (3):
- Asa6G06192
- Asa7G05921
- Asa1G01223
